Tetrahydrofolate interconversion in Paenibacillus agaridevorans

Class: One-carbon metabolism. Proteins placed by automatic annotation (unreviewed entries).

Member: glycine hydroxymethyltransferase (EC 2.1.2.1). Genes: glyA (PAT3040_01616, A0A2R5EQ04)
  (6R)-5,10-methylene-5,6,7,8-tetrahydrofolate + glycine + H2O = (6S)-5,6,7,8-tetrahydrofolate + L-serine [RHEA:15481]
Member: methylenetetrahydrofolate dehydrogenase (NADP(+)) (EC 1.5.1.5); methenyltetrahydrofolate cyclohydrolase (EC 3.5.4.9). Genes: folD (PAT3040_02887, A0A2R5ETD9), folD (PAT3040_06982, A0A2R5F6G4)
  (6R)-5,10-methylene-5,6,7,8-tetrahydrofolate + NADP(+) = (6R)-5,10-methenyltetrahydrofolate + NADPH [RHEA:22812]
  (6R)-5,10-methenyltetrahydrofolate + H2O = (6R)-10-formyltetrahydrofolate + H(+) [RHEA:23700]
Other members. Genes: PAT3040_00008 (A0A2R5EKM7), PAT3040_00832 (A0A2R5EKZ8)
